A KEGG organism pathway
Organism: Pongo pygmaeus (Bornean orangutan) (Eukaryotes > Animals > Mammals > Primates)
The steps and any description are KEGG's general ones. This genome's genes are matched to them by orthology.

[Reaction sequence 1]
1. L-Leucine <=> 4-Methyl-2-oxopentanoate. L-Leucine + 2-Oxoglutarate <=> 4-Methyl-2-oxopentanoate + L-Glutamate (R01090, EC 2.6.1.42). Catalysed by branched-chain amino acid aminotransferase: BCAT1 (129009712), BCAT2 (129021132).
2. 4-Methyl-2-oxopentanoate + Enzyme N6-(lipoyl)lysine => [Dihydrolipoyllysine-residue (2-methylpropanoyl)transferase] S-(3-methylbutanoyl)dihydrolipoyllysine. 4-Methyl-2-oxopentanoate + Thiamin diphosphate <=> 3-Methyl-1-hydroxybutyl-ThPP + CO2 (R07601, EC 1.2.4.4). Catalysed by 2-oxoisovalerate dehydrogenase E1 component subunit alpha: BCKDHA (129019731); 2-oxoisovalerate dehydrogenase E1 component subunit beta: BCKDHB (129038209). Then: 3-Methyl-1-hydroxybutyl-ThPP + Enzyme N6-(lipoyl)lysine <=> [Dihydrolipoyllysine-residue (2-methylpropanoyl)transferase] S-(3-methylbutanoyl)dihydrolipoyllysine + Thiamin diphosphate (R07602, EC 1.2.4.4). Catalysed by 2-oxoisovalerate dehydrogenase E1 component subunit alpha: BCKDHA; 2-oxoisovalerate dehydrogenase E1 component subunit beta: BCKDHB.
3. [Dihydrolipoyllysine-residue (2-methylpropanoyl)transferase] S-(3-methylbutanoyl)dihydrolipoyllysine => 3-Methylbutanoyl-CoA + Enzyme N6-(dihydrolipoyl)lysine. 3-Methylbutanoyl-CoA + Enzyme N6-(dihydrolipoyl)lysine <=> CoA + [Dihydrolipoyllysine-residue (2-methylpropanoyl)transferase] S-(3-methylbutanoyl)dihydrolipoyllysine (R04097, EC 2.3.1.168). Catalysed by 2-oxoisovalerate dehydrogenase E2 component (dihydrolipoyl transacylase): DBT (129030063).
4. Enzyme N6-(dihydrolipoyl)lysine => Enzyme N6-(lipoyl)lysine. Enzyme N6-(dihydrolipoyl)lysine + NAD+ <=> Enzyme N6-(lipoyl)lysine + NADH + H+ (R07618, EC 1.8.1.4). Catalysed by dihydrolipoyl dehydrogenase: DLD (129040177).
5. From the product of step 3: 3-Methylbutanoyl-CoA => 3-Methylcrotonyl-CoA. 3-Methylbutanoyl-CoA + FAD <=> 3-Methylcrotonyl-CoA + FADH2 (R04095, EC 1.3.8.4, 1.3.8.7). Catalysed by acyl-CoA dehydrogenase: ACADM (129040258); isovaleryl-CoA dehydrogenase: IVD (129013683).
6. 3-Methylcrotonyl-CoA => 3-Methylglutaconyl-CoA. ATP + 3-Methylcrotonyl-CoA + HCO3- <=> ADP + Orthophosphate + 3-Methylglutaconyl-CoA (R04138, EC 6.4.1.4). Catalysed by 3-methylcrotonyl-CoA carboxylase alpha subunit: MCCC1 (129032560); 3-methylcrotonyl-CoA carboxylase beta subunit: MCCC2 (129037585).
7. 3-Methylglutaconyl-CoA <=> (S)-3-Hydroxy-3-methylglutaryl-CoA. (S)-3-Hydroxy-3-methylglutaryl-CoA <=> 3-Methylglutaconyl-CoA + H2O (R02085, EC 4.2.1.18). Catalysed by methylglutaconyl-CoA hydratase: AUH (129044641).
8. (S)-3-Hydroxy-3-methylglutaryl-CoA => Acetoacetate. (S)-3-Hydroxy-3-methylglutaryl-CoA <=> Acetyl-CoA + Acetoacetate (R01360, EC 4.1.3.4). Catalysed by hydroxymethylglutaryl-CoA lyase: HMGCLL1 (129039336), HMGCL (129043726).

[Reaction sequence 2]
1. Propanoyl-CoA => (S)-Methylmalonyl-CoA. ATP + Propanoyl-CoA + HCO3- <=> ADP + Orthophosphate + (S)-Methylmalonyl-CoA (R01859, EC 6.4.1.3). Catalysed by propionyl-CoA carboxylase alpha subunit: PCCA (129011166); propionyl-CoA carboxylase beta subunit: PCCB (129033670).
2. (S)-Methylmalonyl-CoA <=> (R)-Methylmalonyl-CoA. (R)-Methylmalonyl-CoA <=> (S)-Methylmalonyl-CoA (R02765, EC 5.1.99.1). Catalysed by methylmalonyl-CoA/ethylmalonyl-CoA epimerase: 129014590, MCEE (129030270).
3. (R)-Methylmalonyl-CoA <=> Succinyl-CoA (R00833, EC 5.4.99.2). Catalysed by methylmalonyl-CoA mutase: MMUT (129038582).

[Further reactions]
3-Methyl-2-oxobutanoic acid + Thiamin diphosphate => 2-Methyl-1-hydroxypropyl-ThPP. 3-Methyl-2-oxobutanoic acid + Thiamin diphosphate <=> 2-Methyl-1-hydroxypropyl-ThPP + CO2 (R07599, EC 1.2.4.4). Catalysed by 2-oxoisovalerate dehydrogenase E1 component subunit alpha: BCKDHA; 2-oxoisovalerate dehydrogenase E1 component subunit beta: BCKDHB.
2-Methyl-1-hydroxypropyl-ThPP + Enzyme N6-(lipoyl)lysine <=> [Dihydrolipoyllysine-residue (2-methylpropanoyl)transferase] S-(2-methylpropanoyl)dihydrolipoyllysine + Thiamin diphosphate (R07600, EC 1.2.4.4). Catalysed by 2-oxoisovalerate dehydrogenase E1 component subunit alpha: BCKDHA; 2-oxoisovalerate dehydrogenase E1 component subunit beta: BCKDHB.
(S)-3-Methyl-2-oxopentanoic acid + Thiamin diphosphate => 2-Methyl-1-hydroxybutyl-ThPP. (S)-3-Methyl-2-oxopentanoic acid + Thiamin diphosphate <=> 2-Methyl-1-hydroxybutyl-ThPP + CO2 (R07603, EC 1.2.4.4). Catalysed by 2-oxoisovalerate dehydrogenase E1 component subunit alpha: BCKDHA; 2-oxoisovalerate dehydrogenase E1 component subunit beta: BCKDHB.
Enzyme N6-(lipoyl)lysine + 2-Methyl-1-hydroxybutyl-ThPP => [Dihydrolipoyllysine-residue (2-methylpropanoyl)transferase] S-(2-methylbutanoyl)dihydrolipoyllysine + Thiamin diphosphate. 2-Methyl-1-hydroxybutyl-ThPP + Enzyme N6-(lipoyl)lysine <=> [Dihydrolipoyllysine-residue (2-methylpropanoyl)transferase] S-(2-methylbutanoyl)dihydrolipoyllysine + Thiamin diphosphate (R07604, EC 1.2.4.4). Catalysed by 2-oxoisovalerate dehydrogenase E1 component subunit alpha: BCKDHA; 2-oxoisovalerate dehydrogenase E1 component subunit beta: BCKDHB.
[Dihydrolipoyllysine-residue (2-methylpropanoyl)transferase] S-(2-methylbutanoyl)dihydrolipoyllysine => (S)-2-Methylbutanoyl-CoA + Enzyme N6-(dihydrolipoyl)lysine. (S)-2-Methylbutanoyl-CoA + Enzyme N6-(dihydrolipoyl)lysine <=> CoA + [Dihydrolipoyllysine-residue (2-methylpropanoyl)transferase] S-(2-methylbutanoyl)dihydrolipoyllysine (R03174, EC 2.3.1.168). Catalysed by 2-oxoisovalerate dehydrogenase E2 component (dihydrolipoyl transacylase): DBT.
(S)-2-Methylbutanoyl-CoA => 2-Methylbut-2-enoyl-CoA. (S)-2-Methylbutanoyl-CoA + Acceptor <=> 2-Methylbut-2-enoyl-CoA + Reduced acceptor (R03172, EC 1.3.8.1, 1.3.8.5, 1.3.8.7). Catalysed by butyryl-CoA dehydrogenase: ACADS (129009474); acyl-CoA dehydrogenase: ACADM; short-chain 2-methylacyl-CoA dehydrogenase: ACADSB (129044909).
2-Methylbut-2-enoyl-CoA => (2S,3S)-3-Hydroxy-2-methylbutanoyl-CoA. (2S,3S)-3-Hydroxy-2-methylbutanoyl-CoA <=> 2-Methylbut-2-enoyl-CoA + H2O (R04204, EC 4.2.1.17). Catalysed by enoyl-CoA hydratase: ECHS1 (129006028); enoyl-CoA hydratase / 3-hydroxyacyl-CoA dehydrogenase / 3,2-trans-enoyl-CoA isomerase: EHHADH (129033789); enoyl-CoA hydratase / long-chain 3-hydroxyacyl-CoA dehydrogenase: HADHA (129026832).
(2S,3S)-3-Hydroxy-2-methylbutanoyl-CoA <=> 2-Methylacetoacetyl-CoA. (2S,3S)-3-Hydroxy-2-methylbutanoyl-CoA + NAD+ <=> 2-Methylacetoacetyl-CoA + NADH + H+ (R04203, EC 1.1.1.178, 1.1.1.35). Catalysed by 3-hydroxyacyl-CoA dehydrogenase: HADH (129035799); enoyl-CoA hydratase / 3-hydroxyacyl-CoA dehydrogenase / 3,2-trans-enoyl-CoA isomerase: EHHADH; 3-hydroxyacyl-CoA dehydrogenase / 3-hydroxy-2-methylbutyryl-CoA dehydrogenase: HSD17B10 (129024985).
2-Methylacetoacetyl-CoA => Propanoyl-CoA + Acetyl-CoA. Propanoyl-CoA + Acetyl-CoA <=> CoA + 2-Methylacetoacetyl-CoA (R00927, EC 2.3.1.16). Catalysed by acetyl-CoA acyltransferase 2: ACAA2 (129018813); acetyl-CoA acyltransferase: HADHB (129026848); acetyl-CoA acyltransferase 1: ACAA1 (129032802).
Acetyl-CoA <=> Acetoacetyl-CoA. 2 Acetyl-CoA <=> CoA + Acetoacetyl-CoA (R00238, EC 2.3.1.16, 2.3.1.9). Catalysed by acetyl-CoA C-acetyltransferase: ACAT1 (129008965), ACAT2 (129038835); acetyl-CoA acyltransferase 2: ACAA2; acetyl-CoA acyltransferase: HADHB; acetyl-CoA acyltransferase 1: ACAA1.
Acetyl-CoA + Acetoacetyl-CoA => (S)-3-Hydroxy-3-methylglutaryl-CoA. (S)-3-Hydroxy-3-methylglutaryl-CoA + CoA <=> Acetyl-CoA + H2O + Acetoacetyl-CoA (R01978, EC 2.3.3.10). Catalysed by hydroxymethylglutaryl-CoA synthase: HMGCS2 (129015852), HMGCS1 (129036832).
[Dihydrolipoyllysine-residue (2-methylpropanoyl)transferase] S-(2-methylpropanoyl)dihydrolipoyllysine => 2-Methylpropanoyl-CoA + Enzyme N6-(dihydrolipoyl)lysine. 2-Methylpropanoyl-CoA + Enzyme N6-(dihydrolipoyl)lysine <=> CoA + [Dihydrolipoyllysine-residue (2-methylpropanoyl)transferase] S-(2-methylpropanoyl)dihydrolipoyllysine (R02662, EC 2.3.1.168). Catalysed by 2-oxoisovalerate dehydrogenase E2 component (dihydrolipoyl transacylase): DBT.
2-Methylpropanoyl-CoA => 2-Methylprop-2-enoyl-CoA. 2-Methylpropanoyl-CoA + Acceptor <=> 2-Methylprop-2-enoyl-CoA + Reduced acceptor (R02661, EC 1.3.8.1, 1.3.8.5, 1.3.8.7, 1.3.99.-). Catalysed by butyryl-CoA dehydrogenase: ACADS; acyl-CoA dehydrogenase: ACADM; short-chain 2-methylacyl-CoA dehydrogenase: ACADSB; isobutyryl-CoA dehydrogenase: ACAD8 (129008936).
2-Methylprop-2-enoyl-CoA => (S)-3-Hydroxyisobutyryl-CoA. 2-Methylprop-2-enoyl-CoA + H2O <=> (S)-3-Hydroxyisobutyryl-CoA (R04224, EC 4.2.1.17). Catalysed by enoyl-CoA hydratase: ECHS1; enoyl-CoA hydratase / 3-hydroxyacyl-CoA dehydrogenase / 3,2-trans-enoyl-CoA isomerase: EHHADH; enoyl-CoA hydratase / long-chain 3-hydroxyacyl-CoA dehydrogenase: HADHA.
(S)-3-Hydroxyisobutyryl-CoA => (S)-3-Hydroxyisobutyrate. (S)-3-Hydroxyisobutyryl-CoA + H2O <=> CoA + (S)-3-Hydroxyisobutyrate (R05064, EC 3.1.2.4). Catalysed by 3-hydroxyisobutyryl-CoA hydrolase: HIBCH (129031084).
(S)-3-Hydroxyisobutyrate <=> (S)-Methylmalonate semialdehyde. (S)-3-Hydroxyisobutyrate + NAD+ <=> (S)-Methylmalonate semialdehyde + NADH + H+ (R05066, EC 1.1.1.31). Catalysed by 3-hydroxyisobutyrate dehydrogenase: HIBADH (129040598).
(S)-Methylmalonate semialdehyde => Methylmalonate. (S)-Methylmalonate semialdehyde + NAD+ + H2O <=> Methylmalonate + NADH + H+ (R03869, EC 1.2.1.3). Catalysed by aldehyde dehydrogenase (NAD+): ALDH2 (129009360), ALDH3A2 (129017751), ALDH1B1 (129043576), 129044260; aldehyde dehydrogenase family 9 member A1: ALDH9A1 (129033470); aldehyde dehydrogenase family 7 member A1: ALDH7A1 (129036711), 129037528.
Methylmalonate => (R)-Methylmalonyl-CoA. Methylmalonate + CoA + ATP <=> (R)-Methylmalonyl-CoA + AMP + Diphosphate (R03383, EC 6.2.1.-). Catalysed by malonyl-CoA/methylmalonyl-CoA synthetase: ACSF3 (129015335).
(S)-Methylmalonate semialdehyde => Methylmalonate. Methylmalonate + Hydrogen peroxide <=> (S)-Methylmalonate semialdehyde + Oxygen + H2O (R03871, EC 1.2.3.1). Catalysed by aldehyde oxidase: 129031070, 129031072, 129031073.
3-Methylcrotonyl-CoA <=> 3-Hydroxyisovaleryl-CoA. 3-Hydroxyisovaleryl-CoA <=> 3-Methylcrotonyl-CoA + H2O (R04137, EC 4.2.1.17). Catalysed by enoyl-CoA hydratase: ECHS1; enoyl-CoA hydratase / 3-hydroxyacyl-CoA dehydrogenase / 3,2-trans-enoyl-CoA isomerase: EHHADH; enoyl-CoA hydratase / long-chain 3-hydroxyacyl-CoA dehydrogenase: HADHA.
Acetoacetate <=> Acetoacetyl-CoA. Succinyl-CoA + Acetoacetate <=> Succinate + Acetoacetyl-CoA (R00410, EC 2.8.3.5). Catalysed by 3-oxoacid CoA-transferase: OXCT1 (129036567), OXCT2 (129039644), 129039965.
Acetoacetate => Acetoacetyl-CoA. ATP + Acetoacetate + CoA <=> AMP + Diphosphate + Acetoacetyl-CoA (R01357, EC 6.2.1.16). Catalysed by acetoacetyl-CoA synthetase: AACS (129009900).
L-Valine <=> 3-Methyl-2-oxobutanoic acid. L-Valine + 2-Oxoglutarate <=> 3-Methyl-2-oxobutanoic acid + L-Glutamate (R01214, EC 2.6.1.42). Catalysed by branched-chain amino acid aminotransferase: BCAT1, BCAT2.
(R)-3-Amino-2-methylpropanoate <=> 2-Methyl-3-oxopropanoate. (R)-3-Amino-2-methylpropanoate + Pyruvate <=> 2-Methyl-3-oxopropanoate + L-Alanine (R02050, EC 2.6.1.40). Catalysed by alanine-glyoxylate transaminase / (R)-3-amino-2-methylpropionate-pyruvate transaminase: AGXT2 (129036092).
2-Methyl-3-oxopropanoate => Propanoyl-CoA. 2-Methyl-3-oxopropanoate + CoA + NAD+ <=> Propanoyl-CoA + CO2 + NADH + H+ (R00922, EC 1.2.1.27). Catalysed by malonate-semialdehyde dehydrogenase (acetylating) / methylmalonate-semialdehyde dehydrogenase: ALDH6A1 (129012265).
L-Isoleucine => (S)-3-Methyl-2-oxopentanoic acid. L-Isoleucine + H2O + Oxygen <=> (S)-3-Methyl-2-oxopentanoic acid + Ammonia + Hydrogen peroxide (R02197, EC 1.4.3.2). Catalysed by L-amino-acid oxidase: IL4I1 (129020473).
L-Isoleucine <=> (S)-3-Methyl-2-oxopentanoic acid. L-Isoleucine + 2-Oxoglutarate <=> (S)-3-Methyl-2-oxopentanoic acid + L-Glutamate (R02199, EC 2.6.1.42). Catalysed by branched-chain amino acid aminotransferase: BCAT1, BCAT2.
L-3-Aminoisobutanoate <=> (S)-Methylmalonate semialdehyde. L-3-Aminoisobutanoate + 2-Oxoglutarate <=> (S)-Methylmalonate semialdehyde + L-Glutamate (R04188, EC 2.6.1.22). Catalysed by 4-aminobutyrate aminotransferase / (S)-3-amino-2-methylpropionate transaminase: ABAT (129016160).

Name of this pathway: Valine, leucine and isoleucine degradation - Pongo pygmaeus (Bornean orangutan)
KEGG pathway ppyg00280
Class: Metabolism > Amino acid metabolism

[Modules complete in this genome]
Leucine degradation, leucine => acetoacetate + acetyl-CoA (M00036)
Propanoyl-CoA metabolism, propanoyl-CoA => succinyl-CoA (M00741)
